# Protein homeostasis > ubiquitin-proteasome system > N-degron pathways > Pro/N-degron pathway > GID ubiquitination complex > component RanBPM/GID1

Organism: Lupinus albus
Source: MapMan bin assignment (PLAZA 5.0)

Genes assigned to this bin (1):
- Lalb_Chr01g0000071

Identifier: 19.2.1.3.1.1
Parent bin: Protein homeostasis > ubiquitin-proteasome system > N-degron pathways > Pro/N-degron pathway > GID ubiquitination complex
